# Fatty acid biosynthesis - Cytobacillus sp. BC1816
KEGG pathway cyx00061
Organism: Cytobacillus sp. BC1816 (Prokaryotes > Bacteria > Bacilli > Cytobacillus)
Derived from the reference map by orthology, which does not show that the pathway is active here.
Only part of this genome's gene assignments is listed here.
Class: Metabolism > Lipid metabolism

## Reactions
Acetyl-[acyl-carrier protein] + Malonyl-[acyl-carrier protein] => Acetoacetyl-[acp]. Acetyl-[acyl-carrier protein] + Malonyl-[acyl-carrier protein] <=> Acetoacetyl-[acp] + CO2 + Acyl-carrier protein (R04355, EC 2.3.1.179). Catalysed by 3-oxoacyl-[acyl-carrier-protein] synthase II: fabF (ACR42H_07495).
But-2-enoyl-[acyl-carrier protein] <=> Butyryl-[acp]. Butyryl-[acp] + NAD+ <=> But-2-enoyl-[acyl-carrier protein] + NADH + H+ (R04429, EC 1.3.1.9). Catalysed by enoyl-[acyl-carrier protein] reductase I: fabI (ACR42H_07655).
But-2-enoyl-[acyl-carrier protein] <=> Butyryl-[acp]. Butyryl-[acp] + NADP+ <=> But-2-enoyl-[acyl-carrier protein] + NADPH + H+ (R04430, EC 1.3.1.10). Catalysed by enoyl-[acyl-carrier protein] reductase I: fabI.
Butyryl-[acp] + Malonyl-[acyl-carrier protein] => 3-Oxohexanoyl-[acp]. Butyryl-[acp] + Malonyl-[acyl-carrier protein] <=> 3-Oxohexanoyl-[acp] + CO2 + Acyl-carrier protein (R04952, EC 2.3.1.179). Catalysed by 3-oxoacyl-[acyl-carrier-protein] synthase II: fabF.
trans-Hex-2-enoyl-[acp] <=> Hexanoyl-[acp]. Hexanoyl-[acp] + NAD+ <=> trans-Hex-2-enoyl-[acp] + NADH + H+ (R04955, EC 1.3.1.9). Catalysed by enoyl-[acyl-carrier protein] reductase I: fabI.
trans-Hex-2-enoyl-[acp] <=> Hexanoyl-[acp]. Hexanoyl-[acp] + NADP+ <=> trans-Hex-2-enoyl-[acp] + NADPH + H+ (R04956, EC 1.3.1.10). Catalysed by enoyl-[acyl-carrier protein] reductase I: fabI.
Hexanoyl-[acp] + Malonyl-[acyl-carrier protein] => 3-Oxooctanoyl-[acp]. Hexanoyl-[acp] + Malonyl-[acyl-carrier protein] <=> 3-Oxooctanoyl-[acp] + CO2 + Acyl-carrier protein (R04957, EC 2.3.1.179). Catalysed by 3-oxoacyl-[acyl-carrier-protein] synthase II: fabF.
trans-Oct-2-enoyl-[acp] <=> Octanoyl-[acp]. Octanoyl-[acp] + NAD+ <=> trans-Oct-2-enoyl-[acp] + NADH + H+ (R04958, EC 1.3.1.9). Catalysed by enoyl-[acyl-carrier protein] reductase I: fabI.
trans-Oct-2-enoyl-[acp] <=> Octanoyl-[acp]. Octanoyl-[acp] + NADP+ <=> trans-Oct-2-enoyl-[acp] + NADPH + H+ (R04959, EC 1.3.1.10). Catalysed by enoyl-[acyl-carrier protein] reductase I: fabI.
Octanoyl-[acp] + Malonyl-[acyl-carrier protein] => 3-Oxodecanoyl-[acp]. Octanoyl-[acp] + Malonyl-[acyl-carrier protein] <=> 3-Oxodecanoyl-[acp] + CO2 + Acyl-carrier protein (R04960, EC 2.3.1.179). Catalysed by 3-oxoacyl-[acyl-carrier-protein] synthase II: fabF.
trans-Dec-2-enoyl-[acp] <=> Decanoyl-[acp]. Decanoyl-[acp] + NAD+ <=> trans-Dec-2-enoyl-[acp] + NADH + H+ (R04961, EC 1.3.1.9). Catalysed by enoyl-[acyl-carrier protein] reductase I: fabI.
trans-Dec-2-enoyl-[acp] <=> Decanoyl-[acp]. Decanoyl-[acp] + NADP+ <=> trans-Dec-2-enoyl-[acp] + NADPH + H+ (R04962, EC 1.3.1.10). Catalysed by enoyl-[acyl-carrier protein] reductase I: fabI.
Decanoyl-[acp] + Malonyl-[acyl-carrier protein] => 3-Oxododecanoyl-[acp]. Decanoyl-[acp] + Malonyl-[acyl-carrier protein] <=> 3-Oxododecanoyl-[acp] + CO2 + Acyl-carrier protein (R04963, EC 2.3.1.179). Catalysed by 3-oxoacyl-[acyl-carrier-protein] synthase II: fabF.
trans-Dodec-2-enoyl-[acp] <=> Dodecanoyl-[acyl-carrier protein]. Dodecanoyl-[acyl-carrier protein] + NAD+ <=> trans-Dodec-2-enoyl-[acp] + NADH + H+ (R04724, EC 1.3.1.9). Catalysed by enoyl-[acyl-carrier protein] reductase I: fabI.
trans-Dodec-2-enoyl-[acp] <=> Dodecanoyl-[acyl-carrier protein]. Dodecanoyl-[acyl-carrier protein] + NADP+ <=> trans-Dodec-2-enoyl-[acp] + NADPH + H+ (R04725, EC 1.3.1.10). Catalysed by enoyl-[acyl-carrier protein] reductase I: fabI.
Dodecanoyl-[acyl-carrier protein] + Malonyl-[acyl-carrier protein] => 3-Oxotetradecanoyl-[acp]. Dodecanoyl-[acyl-carrier protein] + Malonyl-[acyl-carrier protein] <=> 3-Oxotetradecanoyl-[acp] + CO2 + Acyl-carrier protein (R04726, EC 2.3.1.179). Catalysed by 3-oxoacyl-[acyl-carrier-protein] synthase II: fabF.
trans-Tetradec-2-enoyl-[acp] <=> Tetradecanoyl-[acp]. Tetradecanoyl-[acp] + NAD+ <=> trans-Tetradec-2-enoyl-[acp] + NADH + H+ (R04966, EC 1.3.1.9). Catalysed by enoyl-[acyl-carrier protein] reductase I: fabI.
trans-Tetradec-2-enoyl-[acp] <=> Tetradecanoyl-[acp]. Tetradecanoyl-[acp] + NADP+ <=> trans-Tetradec-2-enoyl-[acp] + NADPH + H+ (R04967, EC 1.3.1.10). Catalysed by enoyl-[acyl-carrier protein] reductase I: fabI.
Tetradecanoyl-[acp] + Malonyl-[acyl-carrier protein] => 3-Oxohexadecanoyl-[acp]. Tetradecanoyl-[acp] + Malonyl-[acyl-carrier protein] <=> 3-Oxohexadecanoyl-[acp] + CO2 + Acyl-carrier protein (R04968, EC 2.3.1.179). Catalysed by 3-oxoacyl-[acyl-carrier-protein] synthase II: fabF.
trans-Hexadec-2-enoyl-[acp] <=> Hexadecanoyl-[acp]. Hexadecanoyl-[acp] + NAD+ <=> trans-Hexadec-2-enoyl-[acp] + NADH + H+ (R04969, EC 1.3.1.9). Catalysed by enoyl-[acyl-carrier protein] reductase I: fabI.
trans-Hexadec-2-enoyl-[acp] <=> Hexadecanoyl-[acp]. Hexadecanoyl-[acp] + NADP+ <=> trans-Hexadec-2-enoyl-[acp] + NADPH + H+ (R04970, EC 1.3.1.10). Catalysed by enoyl-[acyl-carrier protein] reductase I: fabI.
Acetyl-CoA <=> Malonyl-CoA. ATP + Acetyl-CoA + HCO3- <=> ADP + Orthophosphate + Malonyl-CoA (R00742, EC 6.4.1.2). Catalysed by acetyl-CoA carboxylase, biotin carboxylase subunit: accC (ACR42H_20185).
Acyl-[acyl-carrier protein] + Malonyl-[acyl-carrier protein] => 3-Oxoacyl-[acyl-carrier protein]. Acyl-[acyl-carrier protein] + Malonyl-[acyl-carrier protein] <=> 3-Oxoacyl-[acyl-carrier protein] + CO2 + Acyl-carrier protein (R02768, EC 2.3.1.179). Catalysed by 3-oxoacyl-[acyl-carrier-protein] synthase II: fabF.
trans-2,3-Dehydroacyl-[acyl-carrier protein] <=> Acyl-[acyl-carrier protein]. Acyl-[acyl-carrier protein] + NAD+ <=> trans-2,3-Dehydroacyl-[acyl-carrier protein] + NADH + H+ (R01403, EC 1.3.1.9). Catalysed by enoyl-[acyl-carrier protein] reductase I: fabI.
trans-2,3-Dehydroacyl-[acyl-carrier protein] <=> Acyl-[acyl-carrier protein]. Acyl-[acyl-carrier protein] + NADP+ <=> trans-2,3-Dehydroacyl-[acyl-carrier protein] + NADPH + H+ (R01404, EC 1.3.1.10). Catalysed by enoyl-[acyl-carrier protein] reductase I: fabI.
Hexadecanoyl-[acp] + Malonyl-[acyl-carrier protein] => 3-Oxostearoyl-[acp]. Hexadecanoyl-[acp] + Malonyl-[acyl-carrier protein] <=> 3-Oxostearoyl-[acp] + Acyl-carrier protein + CO2 (R07762, EC 2.3.1.179). Catalysed by 3-oxoacyl-[acyl-carrier-protein] synthase II: fabF.
(2E)-Octadecenoyl-[acp] <=> Octadecanoyl-[acyl-carrier protein]. (2E)-Octadecenoyl-[acp] + NADH + H+ <=> Octadecanoyl-[acyl-carrier protein] + NAD+ (R07765, EC 1.3.1.9). Catalysed by enoyl-[acyl-carrier protein] reductase I: fabI.
